L-proline biosynthesis in Crassostrea virginica

Class: Amino-acid biosynthesis. Proteins placed by automatic annotation (unreviewed entries).

Sub-pathway: L-glutamate 5-semialdehyde from L-glutamate
Step 2 of 2: glutamate-5-semialdehyde dehydrogenase (EC 1.2.1.41); glutamate 5-kinase (EC 2.7.2.11). Genes: LOC111132780 (A0A8B8E841), LOC111132779 (A0A8B8E9G2), LOC111136221 (A0A8B8ERQ0)
  L-glutamate 5-semialdehyde + phosphate + NADP(+) = L-glutamyl 5-phosphate + NADPH + H(+) [RHEA:19541]
  L-glutamate + ATP = L-glutamyl 5-phosphate + ADP [RHEA:14877]

Sub-pathway: L-glutamate 5-semialdehyde from L-ornithine
Step 1 of 1: ornithine aminotransferase (EC 2.6.1.13). Genes: LOC111136290 (A0A8B8ES18)
  a 2-oxocarboxylate + L-ornithine = L-glutamate 5-semialdehyde + an L-alpha-amino acid [RHEA:13877]

Sub-pathway: L-proline from L-glutamate 5-semialdehyde
Step 1 of 1: pyrroline-5-carboxylate reductase (EC 1.5.1.2). Genes: LOC111128747 (A0A8B8DRJ6), LOC111128753 (A0A8B8DRY1)
  L-proline + NADP(+) = (S)-1-pyrroline-5-carboxylate + NADPH + 2 H(+) [RHEA:14109]
  L-proline + NAD(+) = (S)-1-pyrroline-5-carboxylate + NADH + 2 H(+) [RHEA:14105]
